# Redox homeostasis > ascorbate-based redox regulation > ascorbate metabolism

Organism: Cardamine hirsuta
Source: MapMan bin assignment (PLAZA 5.0)

Redox homeostasis > ascorbate-based redox regulation > ascorbate metabolism > L-galactose biosynthesis pathway (10):
CARHR059520, CARHR076580, CARHR076880, CARHR134630, CARHR141060, CARHR156640, CARHR185350, CARHR234470, CARHR241760, CARHR268460

Redox homeostasis > ascorbate-based redox regulation > ascorbate metabolism > L-gulose and D-gluconorate biosynthesis pathways (5):
- CARHR142070
- CARHR142100
- CARHR152160
- CARHR201680
- CARHR270110

Redox homeostasis > ascorbate-based redox regulation > ascorbate metabolism > ascorbate transporter (2):
CARHR122970 CARHR248490

Identifier: 10.5.6
Parent bin: Redox homeostasis > ascorbate-based redox regulation
Child terms with annotated genes: Redox homeostasis > ascorbate-based redox regulation > ascorbate metabolism > L-galactose biosynthesis pathway (10); Redox homeostasis > ascorbate-based redox regulation > ascorbate metabolism > L-gulose and D-gluconorate biosynthesis pathways (5); Redox homeostasis > ascorbate-based redox regulation > ascorbate metabolism > ascorbate transporter (2)
